Klhl35
Organism: Mus musculus (translated from human by orthology)
Evidence: text mining, prediction, high-throughput screens or automatic expansion of pathway diagrams; not curated as such by hand
Identifier: Q9CZ49
Protein name: Kelch-like protein 35

Text-mined or predicted regulation:
Transcription factors without a cited paper, each regulates transcription of Klhl35: Ctcf, Egr1, Esr1, Ets1, Foxa1, Gata3, Hnf4a, Tfap2c [PAZAR, DoRothEA confidence D]; Mbd2, Mbd3 [ReMap, DoRothEA confidence D]; Prdm14 [HOCOMOCO, PAZAR, DoRothEA confidence C]